Thiamine diphosphate biosynthesis in Candidatus Photodesmus katoptron Akat1

Class: Cofactor biosynthesis. Proteins placed by automatic annotation (unreviewed entries).

Sub-pathway: thiamine diphosphate from thiamine phosphate
Step 1 of 1: thiamine-phosphate kinase (EC 2.7.4.16). Genes: thiL (O1U_0396, S3EIC1)
  thiamine phosphate + ATP = thiamine diphosphate + ADP [RHEA:15913]

Not placed at a step:
Member: tRNA uracil 4-sulfurtransferase (EC 2.8.1.4). Genes: thiI (O1U_0669, S3DJP9)
  [ThiI sulfur-carrier protein]-S-sulfanyl-L-cysteine + a uridine in tRNA + 2 reduced [2Fe-2S]-[ferredoxin] + ATP + H(+) = [ThiI sulfur-carrier protein]-L-cysteine + a 4-thiouridine in tRNA + 2 oxidized [2Fe-2S]-[ferredoxin] + AMP + diphosphate [RHEA:24176]
  [ThiS sulfur-carrier protein]-C-terminal Gly-Gly-AMP + S-sulfanyl-L-cysteinyl-[cysteine desulfurase] + AH2 = [ThiS sulfur-carrier protein]-C-terminal-Gly-aminoethanethioate + L-cysteinyl-[cysteine desulfurase] + A + AMP + 2 H(+) [RHEA:43340]
